Pathway: Glycosphingolipid biosynthesis - ganglio series - Diuraphis noxia (Russian wheat aphid)
KEGG pathway dnx00604
Organism: Diuraphis noxia (Russian wheat aphid) (Eukaryotes > Animals > Insects > other Insecta)
Projected from a reference pathway through KEGG orthologs, so not all of it need apply to this organism.
Class: Metabolism > Glycan biosynthesis and metabolism

Reactions:
- GM1 => GM2. GM1 + H2O <=> GM2 + D-Galactose (R06010, EC 3.2.1.23). Catalysed by beta-galactosidase: 107162394, 107162395, 107169442, 107171384.
- GM2 => GM3. GM2 + H2O <=> GM3 + N-Acetyl-D-galactosamine (R06004, EC 3.2.1.52). Catalysed by hexosaminidase: 107162144, 107163805, 107173281.

Other genes on the map:
- 107161940: acetyl-coenzyme A transporter 1-like [K03372; EC 2.3.1.-]
- 107161949: acetyl-coenzyme A transporter 1-like [K03372; EC 2.3.1.-]
- 107163021: acetyl-coenzyme A transporter 1-like [K03372; EC 2.3.1.-]
- 107163040: acetyl-coenzyme A transporter 1-like [K03372; EC 2.3.1.-]
- 107163052: acetyl-coenzyme A transporter 1-like [K03372; EC 2.3.1.-]
- 107164542: acetyl-coenzyme A transporter 1-like [K03372; EC 2.3.1.-]
- 107164545: acetyl-coenzyme A transporter 1-like isoform X1 [K03372; EC 2.3.1.-]
- 107166844: acetyl-coenzyme A transporter 1-like [K03372; EC 2.3.1.-]
- 107166846: acetyl-coenzyme A transporter 1-like [K03372; EC 2.3.1.-]
- 107167136: acetyl-coenzyme A transporter 1-like [K03372; EC 2.3.1.-]
- 107168005: acetyl-coenzyme A transporter 1-like [K03372; EC 2.3.1.-]
- 107170372: acetyl-coenzyme A transporter 1-like [K03372; EC 2.3.1.-]
- 107170374: acetyl-coenzyme A transporter 1-like [K03372; EC 2.3.1.-]
- 107170376: acetyl-coenzyme A transporter 1-like [K03372; EC 2.3.1.-]
- 107171568: acetyl-coenzyme A transporter 1-like [K03372; EC 2.3.1.-]
- 107171569: acetyl-coenzyme A transporter 1-like [K03372; EC 2.3.1.-]
